alpha-Linolenic acid metabolism - Cellulomonas xiejunii
KEGG pathway cxie00592
Organism: Cellulomonas xiejunii (Prokaryotes > Bacteria > Actinomycetota > Cellulomonas)
The steps and any description are KEGG's general ones. This genome's genes are matched to them by orthology.
Class: Metabolism > Lipid metabolism

[Reactions]
* OPC8-CoA => trans-2-Enoyl-OPC8-CoA. OPC8-CoA + FAD <=> trans-2-Enoyl-OPC8-CoA + FADH2 (R07888, EC 1.3.3.6). Catalysed by acyl-CoA oxidase: NP048_15045.
* 3-Oxo-OPC8-CoA => OPC6-CoA. OPC6-CoA + Acetyl-CoA <=> CoA + 3-Oxo-OPC8-CoA (R07891, EC 2.3.1.16). Catalysed by acetyl-CoA acyltransferase: NP048_08590.
* OPC6-CoA => trans-2-Enoyl-OPC6-CoA. OPC6-CoA + FAD <=> trans-2-Enoyl-OPC6-CoA + FADH2 (R07892, EC 1.3.3.6). Catalysed by acyl-CoA oxidase: NP048_15045.
* 3-Oxo-OPC6-CoA => OPC4-CoA. OPC4-CoA + Acetyl-CoA <=> CoA + 3-Oxo-OPC6-CoA (R07895, EC 2.3.1.16). Catalysed by acetyl-CoA acyltransferase: NP048_08590.
* OPC4-CoA => trans-2-Enoyl-OPC4-CoA. OPC4-CoA + FAD <=> trans-2-Enoyl-OPC4-CoA + FADH2 (R07896, EC 1.3.3.6). Catalysed by acyl-CoA oxidase: NP048_15045.
* 3-Oxo-OPC4-CoA => (+)-7-Isojasmonic acid CoA. (+)-7-Isojasmonic acid CoA + Acetyl-CoA <=> CoA + 3-Oxo-OPC4-CoA (R07899, EC 2.3.1.16). Catalysed by acetyl-CoA acyltransferase: NP048_08590.

[Other genes on the map]
* NP048_01835: thiolase family protein
